Organism: Dermatophilus congolensis NCTC13039, genome GCF_900187045.1 (Actinomycetota); 6 of 10 orthologous groups of one pathway present.

- ThrA, Homoserine dehydrogenase (COG0460; EC 1.1.1.3): CKV89_RS04550 (WP_034400942.1, 443 aa)
  (1) L-homoserine + NAD(+) = L-aspartate 4-semialdehyde + NADH + H(+). (2) L-homoserine + NADP(+) = L-aspartate 4-semialdehyde + NADPH + H(+)
- MetA, Homoserine O-succinyltransferase (COG1897; EC 2.3.1.46): CKV89_RS00050 (WP_051277238.1, 312 aa)
  L-homoserine + succinyl-CoA = O-succinyl-L-homoserine + CoA
- MetC, Cystathionine gamma-synthase (COG0626; EC 2.5.1.48): CKV89_RS02595 (WP_231935426.1, 394 aa)
  O-succinyl-L-homoserine + L-cysteine = L,L-cystathionine + succinate + H(+)
- MetH1, Methionine synthase I (cobalamin-dependent), methyltransferase domain (COG0646; EC 2.1.1.13): CKV89_RS06950 (WP_028327831.1, 349 aa), CKV89_RS08320 (WP_231935364.1, 1227 aa)
  (6S)-5-methyl-5,6,7,8-tetrahydrofolate + L-homocysteine = (6S)-5,6,7,8-tetrahydrofolate + L-methionine
- MetH2, Methionine synthase I, cobalamin-binding domain (COG1410; EC 2.1.1.13): CKV89_RS08320 (WP_231935364.1, 1227 aa)
  (6S)-5-methyl-5,6,7,8-tetrahydrofolate + L-homocysteine = (6S)-5,6,7,8-tetrahydrofolate + L-methionine
- MetK, S-adenosylmethionine synthetase (COG0192; EC 2.5.1.6): CKV89_RS06155 (WP_028327956.1, 406 aa)
  L-methionine + ATP + H2O = S-adenosyl-L-methionine + phosphate + diphosphate
Not found in this genome: MET2 (COG2021), MET17 (COG2873), MetE (COG0620), MetK2 (COG1812)

Pathway or system: Methionine biosynthesis.
